Organism: Gloeocapsa PCC 7428, genome GCF_000317555.1 (Cyanobacteriota); 41 of 67 orthologous groups of one pathway present.

- DusA, tRNA-dihydrouridine synthase (COG0042; EC 1.3.1.91): GLO7428_RS03080 (WP_015187097.1, 351 aa)
- MiaA, tRNA A37 N6-isopentenylltransferase MiaA (COG0324; EC 2.5.1.75): GLO7428_RS20990 (WP_041918713.1, 311 aa)
- MiaB, tRNA A37 methylthiotransferase MiaB (COG0621; EC 2.8.4.3): GLO7428_RS18930 (WP_015190185.1, 439 aa), GLO7428_RS19065 (WP_196797641.1, 455 aa)
- TsaB, tRNA A37 threonylcarbamoyladenosine modification protein TsaB (COG1214): GLO7428_RS07490 (WP_196797475.1, 212 aa)
- TsaC, tRNA A37 threonylcarbamoyladenosine synthetase subunit TsaC/SUA5/YrdC (COG0009; EC 2.7.7.87): GLO7428_RS12710 (WP_015188958.1, 191 aa), GLO7428_RS19995 (WP_015190394.1, 217 aa)
- TsaD, tRNA A37 threonylcarbamoyltransferase TsaD (COG0533; EC 2.3.1.234): GLO7428_RS12680 (WP_015188953.1, 350 aa)
- TsaE, tRNA A37 threonylcarbamoyladenosine biosynthesis protein TsaE (COG0802): GLO7428_RS03465 (WP_015187172.1, 157 aa)
- TrmB, tRNA G46 N7-methylase TrmB (COG0220; EC 2.1.1.33): GLO7428_RS01980 (WP_015186877.1, 211 aa)
- TrmD, tRNA G37 N-methylase TrmD (COG0336; EC 2.1.1.228): GLO7428_RS06055 (WP_015187684.1, 234 aa)
- MnmA, tRNA U34 2-thiouridine synthase MnmA/TrmU, contains the PP-loop ATPase domain (COG0482; EC 2.8.1.13): GLO7428_RS17205 (WP_015189843.1, 351 aa)
- MnmC, tRNA U34 5-methylaminomethyl-2-thiouridine-forming methyltransferase MnmC (COG4121; EC 2.1.1.61): GLO7428_RS04150 (WP_015187308.1, 296 aa)
- MnmE, tRNA U34 5-carboxymethylaminomethyl modifying GTPase MnmE/TrmE (COG0486): GLO7428_RS02750 (WP_015187030.1, 459 aa)
- MnmG, tRNA U34 5-carboxymethylaminomethyl modifying enzyme MnmG/GidA (COG0445): GLO7428_RS10155 (WP_015188473.1, 642 aa)
- PcnB, tRNA nucleotidyltransferase/poly(A) polymerase (COG0617; EC 2.7.7.72): GLO7428_RS00205 (WP_015186535.1, 919 aa), GLO7428_RS07500 (WP_015187964.1, 414 aa)
- QueA, S-adenosylmethionine:tRNA-ribosyltransferase-isomerase (queuine synthetase) (COG0809; EC 2.4.99.17): GLO7428_RS23395 (WP_015191065.1, 361 aa)
- QueC, 7-cyano-7-deazaguanine synthase (queuosine biosynthesis) (COG0603; EC 6.3.4.20): GLO7428_RS01090 (WP_015186707.1, 227 aa)
- QueD, 6-pyruvoyl-tetrahydropterin synthase (COG0720; EC 4.1.2.50): GLO7428_RS18545 (WP_015190108.1, 289 aa)
- QueE, 7-carboxy-7-deazaguanine synthase NrdG/QueE (COG0602; EC:4.3.99.3): GLO7428_RS18400 (WP_015190078.1, 265 aa)
- QueFC, NADPH-dependent 7-cyano-7-deazaguanine reductase QueF, C-terminal domain (COG0780; EC 1.7.1.13): GLO7428_RS05140 (WP_081588098.1, 164 aa)
- QueG, Epoxyqueuosine reductase QueG (queuosine biosynthesis) (COG1600; EC 1.17.99.6): GLO7428_RS05430 (WP_015187558.1, 316 aa)
- SelU, tRNA 2-selenouridine synthase SelU, contains rhodanese domain (COG2603; EC 2.5.1.-): GLO7428_RS11400 (WP_015188696.1, 358 aa)
- SpoU, tRNA G18 (ribose-2'-O)-methylase SpoU (COG0566; EC 2.1.1.34): GLO7428_RS17160 (WP_015189834.1, 263 aa), GLO7428_RS17855 (WP_015189972.1, 313 aa)
- TadA, tRNA(Arg) A34 adenosine deaminase TadA (COG0590; EC 3.5.4.33): GLO7428_RS01025 (WP_196797433.1, 135 aa), GLO7428_RS15205 (WP_015189455.1, 143 aa), GLO7428_RS15930 (WP_015189602.1, 175 aa)
- RluF, tRNA(Tyr)-35 pseudouridylate synthase RluF (COG1187): GLO7428_RS06135 (WP_015187700.1, 257 aa), GLO7428_RS06925 (WP_015187850.1, 200 aa)
- Tgt, Queuine/archaeosine tRNA-ribosyltransferase (COG0343; EC 2.4.2.29): GLO7428_RS12750 (WP_015188966.1, 378 aa)
- TilS, tRNA(Ile)-lysidine synthase TilS/MesJ or tRNA-C32 2-thiocytidine synthase TtcA (COG0037; EC 6.3.4.19;EC 2.8.1.-): GLO7428_RS05530 (WP_015187578.1, 333 aa)
- Trm4, tRNA-C34 or C48 C5-methylase Trm4/Trm9 (COG0144; EC:2.1.1.229;EC 2.1.1.-): GLO7428_RS02065 (WP_015186894.1, 318 aa), GLO7428_RS05725 (WP_015187617.1, 446 aa)
- Trm5, tRNA-G37 N-methylase Trm5 (COG2520; EC 2.1.1.228): GLO7428_RS22700 (WP_015190931.1, 257 aa)
- TrmA, tRNA/tmRNA/rRNA uracil-C5-methylase, TrmA/RlmC/RlmD family (COG2265; EC 2.1.1.35;EC 2.1.1.189;EC 2.1.1.190): GLO7428_RS05980 (WP_015187669.1, 466 aa)
- TrmFO, Folate-dependent tRNA-U54 methylase TrmFO/GidA (COG1206; EC 2.1.1.74): GLO7428_RS12490 (WP_015188914.1, 456 aa)
- TrmJ, tRNA-C32,U32 (ribose-2'-O)-methylase TrmJ or a related methyltransferase (COG0565; EC 2.1.1.200): GLO7428_RS20370 (WP_015190470.1, 245 aa)
- Dcm, tRNA-C38 C5-methylase DNMT2/TRDMT1 (COG0270; EC 2.1.1.204): GLO7428_RS00690 (WP_015186628.1, 359 aa), GLO7428_RS12580 (WP_015188933.1, 427 aa), GLO7428_RS16385 (WP_015189691.1, 348 aa), GLO7428_RS19945 (WP_015190383.1, 372 aa)
- CmoB, tRNA-U34 carboxymethyltransferase CmoB (COG0500; EC 2.5.1.-): GLO7428_RS07875 (WP_015188037.1, 236 aa), GLO7428_RS17970 (WP_015189995.1, 218 aa), GLO7428_RS21710 (WP_015190732.1, 196 aa)
- CmoM, tRNA-U34 5-carboxymethoxyuridine methylase CmoM (COG2227; EC:2.1.1.-): GLO7428_RS03640 (WP_015187205.1, 248 aa), GLO7428_RS05180 (WP_015187508.1, 393 aa), GLO7428_RS07030 (WP_015187871.1, 255 aa), GLO7428_RS07735 (WP_015188010.1, 284 aa), GLO7428_RS10945 (WP_196797500.1, 208 aa), GLO7428_RS14965 (WP_015189408.1, 225 aa), GLO7428_RS19115 (WP_015190223.1, 227 aa), GLO7428_RS20300 (WP_015190456.1, 442 aa), GLO7428_RS20425 (WP_015190481.1, 208 aa), GLO7428_RS25920 (WP_015187852.1, 228 aa), GLO7428_RS27470 (WP_015190490.1, 1160 aa)
- TapT, tRNA-U47 aminocarboxypropyltransferase TapT (COG1187; EC:2.5.1.25): GLO7428_RS06135 (WP_015187700.1, 257 aa), GLO7428_RS06925 (WP_015187850.1, 200 aa)
- TrmL, tRNA(Leu) C34 or U34 (ribose-2'-O)-methylase TrmL, contains SPOUT domain (COG0219; EC 2.1.1.207): GLO7428_RS15760 (WP_015189565.1, 153 aa)
- TrmN6, tRNA1(Val) A37 N6-methylase TrmN6 (COG4123; EC 2.1.1.223): GLO7428_RS08400 (WP_015188137.1, 361 aa), GLO7428_RS18675 (WP_015190135.1, 220 aa), GLO7428_RS25285 (WP_015328640.1, 197 aa)
- TrmR, tRNA 5-hydroxyU34 O-methylase TrmR/YrrM (COG4122; EC 2.1.1.-): GLO7428_RS02590 (WP_015186998.1, 219 aa), GLO7428_RS03360 (WP_015187153.1, 222 aa), GLO7428_RS11880 (WP_015188788.1, 232 aa), GLO7428_RS24005 (WP_015191183.1, 235 aa)
- Trm14, tRNA-G6 N2-methylase Trm14 (COG0116; EC 2.1.1.256): GLO7428_RS19070 (WP_015190213.1, 374 aa)
- TruA, tRNA-U38,U39,U40 pseudouridine synthase TruA (COG0101; EC 5.4.99.12): GLO7428_RS04710 (WP_015187416.1, 297 aa)
- TruB, tRNA-U55 pseudouridine synthase TruB (COG0130; EC 5.4.99.25): GLO7428_RS11125 (WP_015188647.1, 296 aa)
Not found in this genome: MiaE (COG4445), TcdA (COG1179), Bud32 (COG3642), Pcc1 (COG2892), Trm11 (COG1041), CCA1 (COG1746), Cgi121 (COG1617), Gcd14 (COG2519), Pus10 (COG1258), SEN2 (COG1676), Tan1 (COG1818), Thg1 (COG4021), TiaS (COG1571), TmcA (COG1444), TmcAL (COG1323), Trl1 (COG5324), Trm7 (COG0293), TrmK (COG2384), TrmO (COG1720), TrmY (COG1901), Trm1 (COG1867), Trm10 (COG2419), TruD (COG0585), Tyw1 (COG0731), Tyw3 (COG1590),  (COG2117)

Pathway or system: tRNA modification.
